Organism: Homo sapiens

Predicted complexes listed under this subunit:
MDK, [this subunit] [hu.MAP3]
FAM9A, [this subunit] [hu.MAP2]
CCL3L1, MDK, [this subunit] [hu.MAP3]
MDK, FAM9A, [this subunit], NAP1L3 [hu.MAP3]
ARHGEF37, FCHSD2, DNMBP, TLCD3B, SNX33, [this subunit], BIN3 [hu.MAP3]
Shq1p/Naf1p complex: SHQ1, [this subunit] [Compleat, hu.MAP; PMID 12228251]

Subunit: NAF1